Teichoic acid biosynthesis - Fictibacillus enclensis
KEGG pathway fec00552
Organism: Fictibacillus enclensis (Prokaryotes > Bacteria > Bacilli > Fictibacillus)
Derived from the reference map by orthology, which does not show that the pathway is active here.
Only part of this genome's gene assignments is listed here.
Class: Metabolism > Glycan biosynthesis and metabolism

## Reactions
N-Acetyl-beta-D-mannosaminyl-(1->4)-N-acetyl-alpha-D-glucosaminyl-diphospho-ditrans,octacis-undecaprenol + CDP-glycerol => 4-O-[(2R)-1-Glycerophospho]-N-acetyl-beta-D-mannosaminyl-(1->4)-N-acetyl-alpha-D-glucosaminyl-diphospho-ditrans,octacis-undecaprenol. CDP-glycerol + N-Acetyl-beta-D-mannosaminyl-(1->4)-N-acetyl-alpha-D-glucosaminyl-diphospho-ditrans,octacis-undecaprenol <=> CMP + 4-O-[(2R)-1-Glycerophospho]-N-acetyl-beta-D-mannosaminyl-(1->4)-N-acetyl-alpha-D-glucosaminyl-diphospho-ditrans,octacis-undecaprenol (R12860, EC 2.7.8.44). Catalysed by teichoic acid glycerol-phosphate primase: QNH15_21910.
UDP-N-acetyl-alpha-D-glucosamine => UDP-2-acetamido-4-dehydro-2,6-dideoxyglucose. UDP-N-acetyl-alpha-D-glucosamine <=> UDP-2-acetamido-4-dehydro-2,6-dideoxyglucose + H2O (R10266, EC 4.2.1.135). Catalysed by UDP-N-acetylglucosamine 4,6-dehydratase: QNH15_18755.
